LOC_Os08g43160 targets (part 1 of 3)
Oryza sativa Japonica Group, PlantRegMap

Genes with the motif in their promoter (4864):
BZIP39, CCZ1, CEBIP, ChrSy.fgenesh.gene.70, ChrSy.fgenesh.gene.9, ChrUn.fgenesh.gene.17, ChrUn.fgenesh.gene.34, ChrUn.fgenesh.gene.4, ChrUn.fgenesh.gene.61, ChrUn.fgenesh.gene.68, ChrUn.fgenesh.gene.73, ChrUn.fgenesh.gene.83, CRO1, DCD1, GA20OX3, GSK4, KIN14I, KIN7J, LOC_Os01g01140, LOC_Os01g01302, LOC_Os01g01369, LOC_Os01g01380, LOC_Os01g01500, LOC_Os01g01510, LOC_Os01g01580,
LOC_Os01g01870, LOC_Os01g01940, LOC_Os01g02470, LOC_Os01g02580, LOC_Os01g02860, LOC_Os01g02890, LOC_Os01g03160, LOC_Os01g03210, LOC_Os01g03650, LOC_Os01g03660, LOC_Os01g03680, LOC_Os01g03770, LOC_Os01g03930, LOC_Os01g04020, LOC_Os01g04090, LOC_Os01g04160, LOC_Os01g04230, LOC_Os01g04300, LOC_Os01g04630, LOC_Os01g04650, LOC_Os01g04850, LOC_Os01g05010, LOC_Os01g05060, LOC_Os01g05120, LOC_Os01g05130,
LOC_Os01g05180, LOC_Os01g05260, LOC_Os01g05280, LOC_Os01g05289, LOC_Os01g05400, LOC_Os01g05470, LOC_Os01g05490, LOC_Os01g05570, LOC_Os01g05670, LOC_Os01g05680, LOC_Os01g05870, LOC_Os01g06350, LOC_Os01g06360, LOC_Os01g06370, LOC_Os01g06380, LOC_Os01g06390, LOC_Os01g06400, LOC_Os01g06410, LOC_Os01g06420, LOC_Os01g06430, LOC_Os01g06440, LOC_Os01g06590, LOC_Os01g06600, LOC_Os01g06640, LOC_Os01g06950,
LOC_Os01g07260, LOC_Os01g07270, LOC_Os01g07364, LOC_Os01g07490, LOC_Os01g07520, LOC_Os01g07710, LOC_Os01g07750, LOC_Os01g07810, LOC_Os01g07910, LOC_Os01g08020, LOC_Os01g08380, LOC_Os01g08470, LOC_Os01g08510, LOC_Os01g08560, LOC_Os01g08580, LOC_Os01g08670, LOC_Os01g08700, LOC_Os01g08860, LOC_Os01g08960, LOC_Os01g08970, LOC_Os01g09000, LOC_Os01g09090, LOC_Os01g09212, LOC_Os01g09220, LOC_Os01g09350,
LOC_Os01g09360, LOC_Os01g09420, LOC_Os01g09440, LOC_Os01g09560, LOC_Os01g09620, LOC_Os01g09660, LOC_Os01g09665, LOC_Os01g09670, LOC_Os01g09770, LOC_Os01g09950, LOC_Os01g10050, LOC_Os01g10060, LOC_Os01g10090, LOC_Os01g10140, LOC_Os01g10180, LOC_Os01g10195, LOC_Os01g10240, LOC_Os01g10250, LOC_Os01g10270, LOC_Os01g10520, LOC_Os01g10610, LOC_Os01g10690, LOC_Os01g10880, LOC_Os01g10940, LOC_Os01g11020,
LOC_Os01g11170, LOC_Os01g11330, LOC_Os01g11370, LOC_Os01g11690, LOC_Os01g11770, LOC_Os01g11820, LOC_Os01g11946, LOC_Os01g12180, LOC_Os01g12440, LOC_Os01g12530, LOC_Os01g12610, LOC_Os01g12890, LOC_Os01g12990, LOC_Os01g13024, LOC_Os01g13170, LOC_Os01g13430, LOC_Os01g13450, LOC_Os01g13500, LOC_Os01g13540, LOC_Os01g13590, LOC_Os01g13760, LOC_Os01g13800, LOC_Os01g13830, LOC_Os01g13880, LOC_Os01g14050,
LOC_Os01g14060, LOC_Os01g14420, LOC_Os01g14750, LOC_Os01g14810, LOC_Os01g14860, LOC_Os01g14950, LOC_Os01g14970, LOC_Os01g15300, LOC_Os01g15330, LOC_Os01g15350, LOC_Os01g15448, LOC_Os01g15510, LOC_Os01g15630, LOC_Os01g15640, LOC_Os01g15880, LOC_Os01g15979, LOC_Os01g16100, LOC_Os01g16146, LOC_Os01g16190, LOC_Os01g16250, LOC_Os01g16430, LOC_Os01g16550, LOC_Os01g16650, LOC_Os01g16670, LOC_Os01g16714,
LOC_Os01g16730, LOC_Os01g16750, LOC_Os01g16800, LOC_Os01g16870, LOC_Os01g16900, LOC_Os01g16960, LOC_Os01g17020, LOC_Os01g17050, LOC_Os01g17060, LOC_Os01g17396, LOC_Os01g18280, LOC_Os01g18310, LOC_Os01g18340, LOC_Os01g18640, LOC_Os01g18790, LOC_Os01g18860, LOC_Os01g18980, LOC_Os01g19548, LOC_Os01g19770, LOC_Os01g19780, LOC_Os01g19800, LOC_Os01g19950, LOC_Os01g20770, LOC_Os01g20850, LOC_Os01g20920,
LOC_Os01g21100, LOC_Os01g21110, LOC_Os01g21180, LOC_Os01g21320, LOC_Os01g21340, LOC_Os01g21510, LOC_Os01g21800, LOC_Os01g22000, LOC_Os01g22010, LOC_Os01g22039, LOC_Os01g22070, LOC_Os01g22090, LOC_Os01g22100, LOC_Os01g22150, LOC_Os01g22209, LOC_Os01g22220, LOC_Os01g22380, LOC_Os01g22720, LOC_Os01g22830, LOC_Os01g22850, LOC_Os01g22870, LOC_Os01g22900, LOC_Os01g23000, LOC_Os01g23010, LOC_Os01g23060,
LOC_Os01g23144, LOC_Os01g23160, LOC_Os01g23290, LOC_Os01g23400, LOC_Os01g23620, LOC_Os01g23690, LOC_Os01g23760, LOC_Os01g24110, LOC_Os01g24120, LOC_Os01g24240, LOC_Os01g24410, LOC_Os01g24720, LOC_Os01g24830, LOC_Os01g24950, LOC_Os01g24970, LOC_Os01g24990, LOC_Os01g25020, LOC_Os01g25210, LOC_Os01g25260, LOC_Os01g25440, LOC_Os01g25540, LOC_Os01g25660, LOC_Os01g26280, LOC_Os01g27020, LOC_Os01g27449,
LOC_Os01g27520, LOC_Os01g27530, LOC_Os01g27790, LOC_Os01g27820, LOC_Os01g28000, LOC_Os01g28280, LOC_Os01g28590, LOC_Os01g28680, LOC_Os01g29290, LOC_Os01g30980, LOC_Os01g30990, LOC_Os01g31020, LOC_Os01g31340, LOC_Os01g31590, LOC_Os01g31820, LOC_Os01g31890, LOC_Os01g31950, LOC_Os01g32150, LOC_Os01g32350, LOC_Os01g32410, LOC_Os01g32770, LOC_Os01g32849, LOC_Os01g32864, LOC_Os01g33000, LOC_Os01g33830,
LOC_Os01g33900, LOC_Os01g34110, LOC_Os01g34300, LOC_Os01g34450, LOC_Os01g34600, LOC_Os01g34610, LOC_Os01g34614, LOC_Os01g34680, LOC_Os01g34740, LOC_Os01g34810, LOC_Os01g34860, LOC_Os01g35410, LOC_Os01g35420, LOC_Os01g35490, LOC_Os01g35660, LOC_Os01g35720, LOC_Os01g35860, LOC_Os01g35980, LOC_Os01g36080, LOC_Os01g36110, LOC_Os01g36120, LOC_Os01g36410, LOC_Os01g36600, LOC_Os01g36610, LOC_Os01g36720,
LOC_Os01g37090, LOC_Os01g37380, LOC_Os01g37800, LOC_Os01g37825, LOC_Os01g37910, LOC_Os01g37950, LOC_Os01g37980, LOC_Os01g38040, LOC_Os01g38290, LOC_Os01g38359, LOC_Os01g38500, LOC_Os01g38640, LOC_Os01g38750, LOC_Os01g39030, LOC_Os01g39040, LOC_Os01g39100, LOC_Os01g39310, LOC_Os01g39340, LOC_Os01g39590, LOC_Os01g39600, LOC_Os01g39950, LOC_Os01g40180, LOC_Os01g40330, LOC_Os01g40470, LOC_Os01g40670,
LOC_Os01g40780, LOC_Os01g40910, LOC_Os01g40960, LOC_Os01g40980, LOC_Os01g41030, LOC_Os01g41110, LOC_Os01g41270, LOC_Os01g41310, LOC_Os01g41540, LOC_Os01g41640, LOC_Os01g41720, LOC_Os01g41740, LOC_Os01g41790, LOC_Os01g41870, LOC_Os01g42060, LOC_Os01g42100, LOC_Os01g42170, LOC_Os01g42210, LOC_Os01g42234, LOC_Os01g42470, LOC_Os01g42700, LOC_Os01g42740, LOC_Os01g42800, LOC_Os01g42890, LOC_Os01g43040,
LOC_Os01g43170, LOC_Os01g43220, LOC_Os01g43330, LOC_Os01g43500, LOC_Os01g43570, LOC_Os01g43670, LOC_Os01g43870, LOC_Os01g44010, LOC_Os01g44220, LOC_Os01g45020, LOC_Os01g45040, LOC_Os01g45050, LOC_Os01g45274, LOC_Os01g45370, LOC_Os01g45790, LOC_Os01g46020, LOC_Os01g46110, LOC_Os01g46420, LOC_Os01g46610, LOC_Os01g46640, LOC_Os01g46680, LOC_Os01g46750, LOC_Os01g46760, LOC_Os01g46810, LOC_Os01g46830,
LOC_Os01g46910, LOC_Os01g47090, LOC_Os01g47130, LOC_Os01g47430, LOC_Os01g47480, LOC_Os01g47620, LOC_Os01g47630, LOC_Os01g47850, LOC_Os01g48140, LOC_Os01g48150, LOC_Os01g48970, LOC_Os01g49000, LOC_Os01g49110, LOC_Os01g49150, LOC_Os01g49154, LOC_Os01g49200, LOC_Os01g49380, LOC_Os01g49440, LOC_Os01g49570, LOC_Os01g49670, LOC_Os01g49680, LOC_Os01g49870, LOC_Os01g49940, LOC_Os01g50000, LOC_Os01g50180,
LOC_Os01g50190, LOC_Os01g50310, LOC_Os01g50600, LOC_Os01g50670, LOC_Os01g50730, LOC_Os01g50770, LOC_Os01g50890, LOC_Os01g50960, LOC_Os01g51040, LOC_Os01g51120, LOC_Os01g51370, LOC_Os01g51380, LOC_Os01g51590, LOC_Os01g51660, LOC_Os01g51700, LOC_Os01g51730, LOC_Os01g51754, LOC_Os01g51770, LOC_Os01g51840, LOC_Os01g51904, LOC_Os01g51940, LOC_Os01g52150, LOC_Os01g52260, LOC_Os01g52400, LOC_Os01g52420,
LOC_Os01g52470, LOC_Os01g52490, LOC_Os01g52514, LOC_Os01g52720, LOC_Os01g52780, LOC_Os01g53000, LOC_Os01g53060, LOC_Os01g53330, LOC_Os01g53340, LOC_Os01g53440, LOC_Os01g53480, LOC_Os01g53520, LOC_Os01g53600, LOC_Os01g53610, LOC_Os01g53700, LOC_Os01g53820, LOC_Os01g53930, LOC_Os01g53950, LOC_Os01g53970, LOC_Os01g54340, LOC_Os01g54360, LOC_Os01g54370, LOC_Os01g54560, LOC_Os01g55010, LOC_Os01g55020,
LOC_Os01g55120, LOC_Os01g55210, LOC_Os01g55700, LOC_Os01g55710, LOC_Os01g55940, LOC_Os01g55990, LOC_Os01g56090, LOC_Os01g56150, LOC_Os01g56160, LOC_Os01g56180, LOC_Os01g56240, LOC_Os01g56380, LOC_Os01g56510, LOC_Os01g56580, LOC_Os01g56690, LOC_Os01g56700, LOC_Os01g56740, LOC_Os01g56910, LOC_Os01g56930, LOC_Os01g57066, LOC_Os01g57230, LOC_Os01g57294, LOC_Os01g57324, LOC_Os01g57420, LOC_Os01g58220,
LOC_Os01g58300, LOC_Os01g58410, LOC_Os01g58490, LOC_Os01g58910, LOC_Os01g59030, LOC_Os01g59140, LOC_Os01g59265, LOC_Os01g59430, LOC_Os01g59690, LOC_Os01g59940, LOC_Os01g60020, LOC_Os01g60040, LOC_Os01g60050, LOC_Os01g60309, LOC_Os01g60810, LOC_Os01g60870, LOC_Os01g61170, LOC_Os01g61220, LOC_Os01g61430, LOC_Os01g61450, LOC_Os01g61530, LOC_Os01g61650, LOC_Os01g61720, LOC_Os01g61880, LOC_Os01g61930,
LOC_Os01g61950, LOC_Os01g62060, LOC_Os01g62180, LOC_Os01g62360, LOC_Os01g62420, LOC_Os01g62584, LOC_Os01g62650, LOC_Os01g62760, LOC_Os01g62800, LOC_Os01g63970, LOC_Os01g64140, LOC_Os01g64230, LOC_Os01g64530, LOC_Os01g64550, LOC_Os01g64650, LOC_Os01g64690, LOC_Os01g64780, LOC_Os01g64870, LOC_Os01g64930, LOC_Os01g64970, LOC_Os01g64980, LOC_Os01g65320, LOC_Os01g65380, LOC_Os01g65530, LOC_Os01g65600,
LOC_Os01g65750, LOC_Os01g65850, LOC_Os01g65904, LOC_Os01g65970, LOC_Os01g66020, LOC_Os01g66100, LOC_Os01g66120, LOC_Os01g66130, LOC_Os01g66170, LOC_Os01g66200, LOC_Os01g66230, LOC_Os01g66240, LOC_Os01g66280, LOC_Os01g66350, LOC_Os01g66400, LOC_Os01g66810, LOC_Os01g66890, LOC_Os01g67054, LOC_Os01g67070, LOC_Os01g67134, LOC_Os01g67200, LOC_Os01g67220, LOC_Os01g67340, LOC_Os01g67360, LOC_Os01g67420,
LOC_Os01g67510, LOC_Os01g67520, LOC_Os01g67570, LOC_Os01g67830, LOC_Os01g67835, LOC_Os01g68010, LOC_Os01g68320, LOC_Os01g68330, LOC_Os01g68370, LOC_Os01g68420, LOC_Os01g68830, LOC_Os01g68940, LOC_Os01g68950, LOC_Os01g68970, LOC_Os01g68990, LOC_Os01g69030, LOC_Os01g69060, LOC_Os01g69100, LOC_Os01g69240, LOC_Os01g69250, LOC_Os01g69270, LOC_Os01g69870, LOC_Os01g69900, LOC_Os01g69920, LOC_Os01g69930,
LOC_Os01g69950, LOC_Os01g70250, LOC_Os01g70450, LOC_Os01g70570, LOC_Os01g70790, LOC_Os01g70810, LOC_Os01g70850, LOC_Os01g70920, LOC_Os01g71170, LOC_Os01g71262, LOC_Os01g71300, LOC_Os01g71330, LOC_Os01g71360, LOC_Os01g71558, LOC_Os01g71700, LOC_Os01g71780, LOC_Os01g71950, LOC_Os01g72049, LOC_Os01g72310, LOC_Os01g72340, LOC_Os01g72450, LOC_Os01g72660, LOC_Os01g72890, LOC_Os01g73040, LOC_Os01g73310,
LOC_Os01g73332, LOC_Os01g73420, LOC_Os01g73490, LOC_Os01g73560, LOC_Os01g73570, LOC_Os01g73810, LOC_Os01g74100, LOC_Os01g74146, LOC_Os01g74250, LOC_Os01g74350, LOC_Os01g74430, LOC_Os01g74520, LOC_Os01g74630, LOC_Os01g74650, LOC_Os02g01130, LOC_Os02g01340, LOC_Os02g01630, LOC_Os02g01660, LOC_Os02g01690, LOC_Os02g01720, LOC_Os02g01820, LOC_Os02g01870, LOC_Os02g01940, LOC_Os02g02170, LOC_Os02g02400,
LOC_Os02g02500, LOC_Os02g02540, LOC_Os02g02720, LOC_Os02g02790, LOC_Os02g02860, LOC_Os02g02920, LOC_Os02g02940, LOC_Os02g03040, LOC_Os02g03070, LOC_Os02g03280, LOC_Os02g03580, LOC_Os02g03620, LOC_Os02g03700, LOC_Os02g03920, LOC_Os02g03930, LOC_Os02g04100, LOC_Os02g04260, LOC_Os02g04270, LOC_Os02g04510, LOC_Os02g04550, LOC_Os02g04710, LOC_Os02g04730, LOC_Os02g05030, LOC_Os02g05050, LOC_Os02g05070,
LOC_Os02g05260, LOC_Os02g05310, LOC_Os02g05470, LOC_Os02g05500, LOC_Os02g05600, LOC_Os02g05692, LOC_Os02g05880, LOC_Os02g06060, LOC_Os02g06320, LOC_Os02g06330, LOC_Os02g06340, LOC_Os02g06420, LOC_Os02g06570, LOC_Os02g06760, LOC_Os02g06830, LOC_Os02g06850, LOC_Os02g06930, LOC_Os02g07040, LOC_Os02g07190, LOC_Os02g07260, LOC_Os02g07480, LOC_Os02g07690, LOC_Os02g07700, LOC_Os02g07720, LOC_Os02g07900,
LOC_Os02g07990, LOC_Os02g08050, LOC_Os02g08100, LOC_Os02g08110, LOC_Os02g08130, LOC_Os02g08180, LOC_Os02g08540, LOC_Os02g09060, LOC_Os02g09190, LOC_Os02g09460, LOC_Os02g09480, LOC_Os02g09670, LOC_Os02g09860, LOC_Os02g09910, LOC_Os02g10030, LOC_Os02g10160, LOC_Os02g10370, LOC_Os02g10390, LOC_Os02g10490, LOC_Os02g10750, LOC_Os02g10820, LOC_Os02g10850, LOC_Os02g10920, LOC_Os02g10930, LOC_Os02g11750,
LOC_Os02g11820, LOC_Os02g12410, LOC_Os02g12460, LOC_Os02g12490, LOC_Os02g12670, LOC_Os02g12730, LOC_Os02g12750, LOC_Os02g12760, LOC_Os02g12860, LOC_Os02g12870, LOC_Os02g12939, LOC_Os02g13300, LOC_Os02g13555, LOC_Os02g13630, LOC_Os02g13770, LOC_Os02g13810, LOC_Os02g13960, LOC_Os02g14160, LOC_Os02g14230, LOC_Os02g14470, LOC_Os02g14660, LOC_Os02g14800, LOC_Os02g14855, LOC_Os02g14860, LOC_Os02g15050,
LOC_Os02g15280, LOC_Os02g15290, LOC_Os02g15350, LOC_Os02g15630, LOC_Os02g15700, LOC_Os02g15704, LOC_Os02g15890, LOC_Os02g16290, LOC_Os02g16340, LOC_Os02g16390, LOC_Os02g16400, LOC_Os02g16420, LOC_Os02g16470, LOC_Os02g16500, LOC_Os02g16510, LOC_Os02g16529, LOC_Os02g16600, LOC_Os02g16640, LOC_Os02g16650, LOC_Os02g17220, LOC_Os02g17340, LOC_Os02g17650, LOC_Os02g17700, LOC_Os02g17790, LOC_Os02g18020,
LOC_Os02g18064, LOC_Os02g18150, LOC_Os02g18400, LOC_Os02g18490, LOC_Os02g18780, LOC_Os02g18910, LOC_Os02g19130, LOC_Os02g19170, LOC_Os02g19430, LOC_Os02g19640, LOC_Os02g19790, LOC_Os02g19804, LOC_Os02g19820, LOC_Os02g19900, LOC_Os02g19990, LOC_Os02g20030, LOC_Os02g20150, LOC_Os02g20160, LOC_Os02g20350, LOC_Os02g20410, LOC_Os02g20510, LOC_Os02g20590, LOC_Os02g20990, LOC_Os02g21685, LOC_Os02g21910,
LOC_Os02g22020, LOC_Os02g22140, LOC_Os02g22410, LOC_Os02g22490, LOC_Os02g22670, LOC_Os02g22780, LOC_Os02g23850, LOC_Os02g23920, LOC_Os02g24050, LOC_Os02g24370, LOC_Os02g24660, LOC_Os02g24720, LOC_Os02g24810, LOC_Os02g25310, LOC_Os02g25320, LOC_Os02g25350, LOC_Os02g25580, LOC_Os02g25680, LOC_Os02g25890, LOC_Os02g26120, LOC_Os02g26260, LOC_Os02g26370, LOC_Os02g26570, LOC_Os02g26580, LOC_Os02g26814,
LOC_Os02g27000, LOC_Os02g27140, LOC_Os02g27310, LOC_Os02g27450, LOC_Os02g27480, LOC_Os02g27600, LOC_Os02g27610, LOC_Os02g27780, LOC_Os02g27790, LOC_Os02g27890, LOC_Os02g27900, LOC_Os02g27990, LOC_Os02g28130, LOC_Os02g28150, LOC_Os02g28300, LOC_Os02g28470, LOC_Os02g28590, LOC_Os02g28630, LOC_Os02g28860, LOC_Os02g28970, LOC_Os02g29180, LOC_Os02g29190, LOC_Os02g29220, LOC_Os02g29440, LOC_Os02g29480,
LOC_Os02g29530, LOC_Os02g29710, LOC_Os02g29790, LOC_Os02g29880, LOC_Os02g29890, LOC_Os02g30219, LOC_Os02g30330, LOC_Os02g30590, LOC_Os02g30624, LOC_Os02g30630, LOC_Os02g30880, LOC_Os02g30910, LOC_Os02g31060, LOC_Os02g31150, LOC_Os02g31290, LOC_Os02g31950, LOC_Os02g32370, LOC_Os02g32380, LOC_Os02g32390, LOC_Os02g32440, LOC_Os02g32590, LOC_Os02g32630, LOC_Os02g32780, LOC_Os02g32790, LOC_Os02g32814,
LOC_Os02g32870, LOC_Os02g33100, LOC_Os02g33120, LOC_Os02g33250, LOC_Os02g33270, LOC_Os02g33290, LOC_Os02g33380, LOC_Os02g33660, LOC_Os02g33710, LOC_Os02g33800, LOC_Os02g34210, LOC_Os02g34310, LOC_Os02g34560, LOC_Os02g34730, LOC_Os02g34780, LOC_Os02g34840, LOC_Os02g34884, LOC_Os02g34910, LOC_Os02g35010, LOC_Os02g35060, LOC_Os02g35080, LOC_Os02g35180, LOC_Os02g35220, LOC_Os02g35300, LOC_Os02g35470,
LOC_Os02g35590, LOC_Os02g35600, LOC_Os02g35640, LOC_Os02g35650, LOC_Os02g35720, LOC_Os02g35740, LOC_Os02g35750, LOC_Os02g35820, LOC_Os02g36050, LOC_Os02g36160, LOC_Os02g36180, LOC_Os02g36340, LOC_Os02g36500, LOC_Os02g36570, LOC_Os02g36580, LOC_Os02g36740, LOC_Os02g36749, LOC_Os02g36870, LOC_Os02g36974, LOC_Os02g37109, LOC_Os02g37270, LOC_Os02g37690, LOC_Os02g37694, LOC_Os02g37830, LOC_Os02g38050,
LOC_Os02g38060, LOC_Os02g38130, LOC_Os02g38340, LOC_Os02g38460, LOC_Os02g38470, LOC_Os02g38480, LOC_Os02g38804, LOC_Os02g38820, LOC_Os02g38920, LOC_Os02g38980, LOC_Os02g38990, LOC_Os02g39340, LOC_Os02g39400, LOC_Os02g39450, LOC_Os02g39790, LOC_Os02g39880, LOC_Os02g39970, LOC_Os02g40090, LOC_Os02g40150, LOC_Os02g40170, LOC_Os02g40210, LOC_Os02g40220, LOC_Os02g40680, LOC_Os02g40820, LOC_Os02g40830,
LOC_Os02g41470, LOC_Os02g41490, LOC_Os02g41590, LOC_Os02g41840, LOC_Os02g41850, LOC_Os02g41940, LOC_Os02g42050, LOC_Os02g42070, LOC_Os02g42090, LOC_Os02g42220, LOC_Os02g42660, LOC_Os02g42900, LOC_Os02g43060, LOC_Os02g43070, LOC_Os02g43090, LOC_Os02g43100, LOC_Os02g43230, LOC_Os02g43310, LOC_Os02g43330, LOC_Os02g43350, LOC_Os02g43460, LOC_Os02g43600, LOC_Os02g43850, LOC_Os02g43880, LOC_Os02g43890,
LOC_Os02g44680, LOC_Os02g44830, LOC_Os02g44840, LOC_Os02g45140, LOC_Os02g45270, LOC_Os02g45410, LOC_Os02g45470, LOC_Os02g45480, LOC_Os02g45640, LOC_Os02g45650, LOC_Os02g45760, LOC_Os02g46020, LOC_Os02g46120, LOC_Os02g46130, LOC_Os02g46275, LOC_Os02g46370, LOC_Os02g46473, LOC_Os02g47030, LOC_Os02g47040, LOC_Os02g47320, LOC_Os02g47330, LOC_Os02g47440, LOC_Os02g47460, LOC_Os02g47580, LOC_Os02g47670,
LOC_Os02g47850, LOC_Os02g47890, LOC_Os02g48360, LOC_Os02g48560, LOC_Os02g48670, LOC_Os02g48750, LOC_Os02g48990, LOC_Os02g49230, LOC_Os02g49320, LOC_Os02g49460, LOC_Os02g49530, LOC_Os02g49690, LOC_Os02g49740, LOC_Os02g49880, LOC_Os02g49940, LOC_Os02g50060, LOC_Os02g50120, LOC_Os02g50240, LOC_Os02g50250, LOC_Os02g50750, LOC_Os02g50760, LOC_Os02g50840, LOC_Os02g50970, LOC_Os02g51050, LOC_Os02g51070,
LOC_Os02g51140, LOC_Os02g51290, LOC_Os02g51340, LOC_Os02g51414, LOC_Os02g51570, LOC_Os02g51680, LOC_Os02g51750, LOC_Os02g51810, LOC_Os02g51850, LOC_Os02g51860, LOC_Os02g51910, LOC_Os02g52140, LOC_Os02g52150, LOC_Os02g52340, LOC_Os02g52410, LOC_Os02g52510, LOC_Os02g52620, LOC_Os02g52640, LOC_Os02g52810, LOC_Os02g52860, LOC_Os02g52940, LOC_Os02g53110, LOC_Os02g53169, LOC_Os02g53210, LOC_Os02g53270,
LOC_Os02g53340, LOC_Os02g53400, LOC_Os02g53770, LOC_Os02g53910, LOC_Os02g54110, LOC_Os02g54160, LOC_Os02g54230, LOC_Os02g54520, LOC_Os02g54580, LOC_Os02g54680, LOC_Os02g54920, LOC_Os02g55380, LOC_Os02g55430, LOC_Os02g55500, LOC_Os02g55610, LOC_Os02g55850, LOC_Os02g55890, LOC_Os02g55930, LOC_Os02g55940, LOC_Os02g55990, LOC_Os02g56010, LOC_Os02g56340, LOC_Os02g56500, LOC_Os02g56520, LOC_Os02g56970,
LOC_Os02g57240, LOC_Os02g57250, LOC_Os02g57360, LOC_Os02g57380, LOC_Os02g57560, LOC_Os02g57610, LOC_Os02g57630, LOC_Os02g57750, LOC_Os02g57760, LOC_Os02g58070, LOC_Os02g58120, LOC_Os02g58160, LOC_Os03g01140, LOC_Os03g01280, LOC_Os03g01390, LOC_Os03g01590, LOC_Os03g01750, LOC_Os03g01840, LOC_Os03g01850, LOC_Os03g01890, LOC_Os03g02010, LOC_Os03g02260, LOC_Os03g02270, LOC_Os03g02280, LOC_Os03g02310,
LOC_Os03g02450, LOC_Os03g02740, LOC_Os03g02890, LOC_Os03g02900, LOC_Os03g03050, LOC_Os03g03130, LOC_Os03g03200, LOC_Os03g03290, LOC_Os03g03410, LOC_Os03g03490, LOC_Os03g03650, LOC_Os03g03790, LOC_Os03g03800, LOC_Os03g03820, LOC_Os03g03920, LOC_Os03g04000, LOC_Os03g04320, LOC_Os03g04350, LOC_Os03g04420, LOC_Os03g04540, LOC_Os03g05080, LOC_Os03g05200, LOC_Os03g05440, LOC_Os03g05730, LOC_Os03g05740,
LOC_Os03g05890, LOC_Os03g05970, LOC_Os03g06070, LOC_Os03g06210, LOC_Os03g06220, LOC_Os03g06410, LOC_Os03g06520, LOC_Os03g06530, LOC_Os03g06950, LOC_Os03g06990, LOC_Os03g07000, LOC_Os03g07070, LOC_Os03g07150, LOC_Os03g07360, LOC_Os03g07370, LOC_Os03g07540, LOC_Os03g07800, LOC_Os03g07810, LOC_Os03g07910, LOC_Os03g07990, LOC_Os03g08250, LOC_Os03g08260, LOC_Os03g08270, LOC_Os03g08390, LOC_Os03g08500,
LOC_Os03g08580, LOC_Os03g08730, LOC_Os03g08810, LOC_Os03g08830, LOC_Os03g08850, LOC_Os03g09030, LOC_Os03g09090, LOC_Os03g09120, LOC_Os03g09200, LOC_Os03g09210, LOC_Os03g09830, LOC_Os03g09870, LOC_Os03g09930, LOC_Os03g09970, LOC_Os03g10170, LOC_Os03g10220, LOC_Os03g10224, LOC_Os03g10450, LOC_Os03g10670, LOC_Os03g10755, LOC_Os03g10860, LOC_Os03g10870, LOC_Os03g11140, LOC_Os03g11360, LOC_Os03g11400,
LOC_Os03g11440, LOC_Os03g11490, LOC_Os03g11540, LOC_Os03g11670, LOC_Os03g11900, LOC_Os03g12064, LOC_Os03g12170, LOC_Os03g12180, LOC_Os03g12190, LOC_Os03g12220, LOC_Os03g12414, LOC_Os03g12470, LOC_Os03g12570, LOC_Os03g12590, LOC_Os03g12690, LOC_Os03g12815, LOC_Os03g12900, LOC_Os03g13240, LOC_Os03g13810, LOC_Os03g14090, LOC_Os03g14100, LOC_Os03g14170, LOC_Os03g14254, LOC_Os03g14258, LOC_Os03g14290,
LOC_Os03g14580, LOC_Os03g14690, LOC_Os03g14710, LOC_Os03g14720, LOC_Os03g14790, LOC_Os03g14860, LOC_Os03g14920, LOC_Os03g15010, LOC_Os03g15033, LOC_Os03g15040, LOC_Os03g15130, LOC_Os03g15180, LOC_Os03g15260, LOC_Os03g15400, LOC_Os03g15470, LOC_Os03g15600, LOC_Os03g15950, LOC_Os03g15960, LOC_Os03g16100, LOC_Os03g16250, LOC_Os03g16430, LOC_Os03g16460, LOC_Os03g16470, LOC_Os03g16660, LOC_Os03g16718,
LOC_Os03g17120, LOC_Os03g17180, LOC_Os03g17270, LOC_Os03g17280, LOC_Os03g17380, LOC_Os03g17570, LOC_Os03g17900, LOC_Os03g17910, LOC_Os03g18090, LOC_Os03g18160, LOC_Os03g18260, LOC_Os03g18310, LOC_Os03g18440, LOC_Os03g18540, LOC_Os03g18580, LOC_Os03g18590, LOC_Os03g18630, LOC_Os03g18670, LOC_Os03g18710, LOC_Os03g18720, LOC_Os03g18729, LOC_Os03g18900, LOC_Os03g18910, LOC_Os03g18940, LOC_Os03g19030,
LOC_Os03g19040, LOC_Os03g19080, LOC_Os03g19140, LOC_Os03g19270, LOC_Os03g19275, LOC_Os03g19390, LOC_Os03g19400, LOC_Os03g19500, LOC_Os03g19550, LOC_Os03g19610, LOC_Os03g19660, LOC_Os03g19830, LOC_Os03g19860, LOC_Os03g19870, LOC_Os03g19930, LOC_Os03g19970, LOC_Os03g20070, LOC_Os03g20090, LOC_Os03g20120, LOC_Os03g20340, LOC_Os03g20690, LOC_Os03g20800, LOC_Os03g20860, LOC_Os03g21000, LOC_Os03g21050,
LOC_Os03g21060, LOC_Os03g21200, LOC_Os03g21220, LOC_Os03g21320, LOC_Os03g21490, LOC_Os03g21510, LOC_Os03g21620, LOC_Os03g21650, LOC_Os03g21720, LOC_Os03g21759, LOC_Os03g21900, LOC_Os03g21980, LOC_Os03g21990, LOC_Os03g22050, LOC_Os03g22120, LOC_Os03g22190, LOC_Os03g22270, LOC_Os03g22350, LOC_Os03g22360, LOC_Os03g22430, LOC_Os03g22490, LOC_Os03g22530, LOC_Os03g22790, LOC_Os03g22830, LOC_Os03g22950,
LOC_Os03g22960, LOC_Os03g22970, LOC_Os03g23150, LOC_Os03g24040, LOC_Os03g24080, LOC_Os03g24090, LOC_Os03g24320, LOC_Os03g24380, LOC_Os03g24390, LOC_Os03g24410, LOC_Os03g24810, LOC_Os03g24870, LOC_Os03g24990, LOC_Os03g25270, LOC_Os03g25400, LOC_Os03g25450, LOC_Os03g25680, LOC_Os03g25750, LOC_Os03g25830, LOC_Os03g25950, LOC_Os03g26490, LOC_Os03g26704, LOC_Os03g26860, LOC_Os03g26870, LOC_Os03g27019,
LOC_Os03g27390, LOC_Os03g27450, LOC_Os03g27920, LOC_Os03g27960, LOC_Os03g28030, LOC_Os03g28050, LOC_Os03g28230, LOC_Os03g28910, LOC_Os03g29045, LOC_Os03g29180, LOC_Os03g29360, LOC_Os03g29389, LOC_Os03g29420, LOC_Os03g29830, LOC_Os03g29930, LOC_Os03g29970, LOC_Os03g29980, LOC_Os03g30040, LOC_Os03g30050, LOC_Os03g30200, LOC_Os03g30290, LOC_Os03g30400, LOC_Os03g30530, LOC_Os03g30680, LOC_Os03g30690,
LOC_Os03g30790, LOC_Os03g30880, LOC_Os03g30890, LOC_Os03g31090, LOC_Os03g31110, LOC_Os03g31230, LOC_Os03g31490, LOC_Os03g31546, LOC_Os03g31770, LOC_Os03g32610, LOC_Os03g32642, LOC_Os03g32940, LOC_Os03g33140, LOC_Os03g33150, LOC_Os03g33177, LOC_Os03g33328, LOC_Os03g33880, LOC_Os03g34040, LOC_Os03g34096, LOC_Os03g35326, LOC_Os03g35350, LOC_Os03g35650, LOC_Os03g35894, LOC_Os03g36000, LOC_Os03g36460,
LOC_Os03g36640, LOC_Os03g36730, LOC_Os03g36944, LOC_Os03g37570, LOC_Os03g37580, LOC_Os03g37878, LOC_Os03g37950, LOC_Os03g38000, LOC_Os03g38040, LOC_Os03g38090, LOC_Os03g38120, LOC_Os03g38240, LOC_Os03g38300, LOC_Os03g38490, LOC_Os03g38510, LOC_Os03g38520, LOC_Os03g38860, LOC_Os03g38930, LOC_Os03g39129, LOC_Os03g39390, LOC_Os03g39407, LOC_Os03g39432, LOC_Os03g39520, LOC_Os03g39610, LOC_Os03g39900,
LOC_Os03g40040, LOC_Os03g40320, LOC_Os03g40800, LOC_Os03g41140, LOC_Os03g41339, LOC_Os03g41460, LOC_Os03g41530, LOC_Os03g42210, LOC_Os03g42270, LOC_Os03g43140, LOC_Os03g43410, LOC_Os03g43420, LOC_Os03g43700, LOC_Os03g43720, LOC_Os03g43880, LOC_Os03g44150, LOC_Os03g44159, LOC_Os03g44190, LOC_Os03g44200, LOC_Os03g44670, LOC_Os03g44680, LOC_Os03g44810, LOC_Os03g44820, LOC_Os03g45070, LOC_Os03g45344,
LOC_Os03g45519, LOC_Os03g45570, LOC_Os03g45800, LOC_Os03g45910, LOC_Os03g46120, LOC_Os03g46340, LOC_Os03g46370, LOC_Os03g46440, LOC_Os03g46490, LOC_Os03g46550, LOC_Os03g46650, LOC_Os03g46740, LOC_Os03g46750, LOC_Os03g46780, LOC_Os03g47030, LOC_Os03g47120, LOC_Os03g47290, LOC_Os03g47460, LOC_Os03g47500, LOC_Os03g47800, LOC_Os03g47804, LOC_Os03g47830, LOC_Os03g47870, LOC_Os03g48000, LOC_Os03g48320,
LOC_Os03g48380, LOC_Os03g48490, LOC_Os03g48590, LOC_Os03g48600, LOC_Os03g48740, LOC_Os03g49000, LOC_Os03g49420, LOC_Os03g49570, LOC_Os03g49640, LOC_Os03g49730, LOC_Os03g49740, LOC_Os03g49750, LOC_Os03g49800, LOC_Os03g49930, LOC_Os03g49990, LOC_Os03g50310, LOC_Os03g50364, LOC_Os03g50380, LOC_Os03g50430, LOC_Os03g50450, LOC_Os03g50470, LOC_Os03g50520, LOC_Os03g50540, LOC_Os03g50644, LOC_Os03g50760,
LOC_Os03g50780, LOC_Os03g50810, LOC_Os03g50830, LOC_Os03g50860, LOC_Os03g50970, LOC_Os03g51010, LOC_Os03g51050, LOC_Os03g51060, LOC_Os03g51220, LOC_Os03g51230, LOC_Os03g51270, LOC_Os03g51340, LOC_Os03g51470, LOC_Os03g51479, LOC_Os03g51600, LOC_Os03g51620, LOC_Os03g51790, LOC_Os03g52010, LOC_Os03g52460, LOC_Os03g52470, LOC_Os03g52475, LOC_Os03g52670, LOC_Os03g52780, LOC_Os03g52794, LOC_Os03g52870,
LOC_Os03g52940, LOC_Os03g52970, LOC_Os03g53050, LOC_Os03g53400, LOC_Os03g53530, LOC_Os03g53580, LOC_Os03g53800, LOC_Os03g54070, LOC_Os03g54830, LOC_Os03g54840, LOC_Os03g54850, LOC_Os03g54870, LOC_Os03g54890, LOC_Os03g54920, LOC_Os03g54930, LOC_Os03g54980, LOC_Os03g55100, LOC_Os03g55120, LOC_Os03g55150, LOC_Os03g55370, LOC_Os03g55389, LOC_Os03g55480, LOC_Os03g56010, LOC_Os03g56100, LOC_Os03g56220,
LOC_Os03g56250, LOC_Os03g56280, LOC_Os03g56290, LOC_Os03g56330, LOC_Os03g56800, LOC_Os03g56810, LOC_Os03g56820, LOC_Os03g56900, LOC_Os03g56980, LOC_Os03g57110, LOC_Os03g57500, LOC_Os03g57510, LOC_Os03g57530, LOC_Os03g57569, LOC_Os03g57790, LOC_Os03g57830, LOC_Os03g57840, LOC_Os03g57890, LOC_Os03g57910, LOC_Os03g58050, LOC_Os03g58070, LOC_Os03g58080, LOC_Os03g58230, LOC_Os03g58240, LOC_Os03g58350,
LOC_Os03g58490, LOC_Os03g58590, LOC_Os03g58620, LOC_Os03g58730, LOC_Os03g59040, LOC_Os03g59340, LOC_Os03g59460, LOC_Os03g59520, LOC_Os03g59540, LOC_Os03g59550, LOC_Os03g59630, LOC_Os03g59650, LOC_Os03g59670, LOC_Os03g59700, LOC_Os03g59710, LOC_Os03g59774, LOC_Os03g59870, LOC_Os03g60000, LOC_Os03g60090, LOC_Os03g60240, LOC_Os03g60390, LOC_Os03g60410, LOC_Os03g60620, LOC_Os03g60639, LOC_Os03g60780,
LOC_Os03g61019, LOC_Os03g61030, LOC_Os03g61070, LOC_Os03g61130, LOC_Os03g61190, LOC_Os03g61600, LOC_Os03g61610, LOC_Os03g61710, LOC_Os03g61720, LOC_Os03g61790, LOC_Os03g61910, LOC_Os03g61990, LOC_Os03g62170, LOC_Os03g62220, LOC_Os03g62280, LOC_Os03g62360, LOC_Os03g62560, LOC_Os03g62620, LOC_Os03g62700, LOC_Os03g62750, LOC_Os03g62760, LOC_Os03g62880, LOC_Os03g62920, LOC_Os03g63160, LOC_Os03g63300,
LOC_Os03g63310, LOC_Os03g63690, LOC_Os03g63700, LOC_Os03g64160, LOC_Os03g64219, LOC_Os03g64300, LOC_Os04g01008, LOC_Os04g01020, LOC_Os04g01030, LOC_Os04g01150, LOC_Os04g01530, LOC_Os04g01640, LOC_Os04g01740, LOC_Os04g01970, LOC_Os04g02110, LOC_Os04g02360, LOC_Os04g02450, LOC_Os04g02520, LOC_Os04g02530, LOC_Os04g03220, LOC_Os04g03420, LOC_Os04g03680, LOC_Os04g03700, LOC_Os04g03860, LOC_Os04g04180,
LOC_Os04g04230, LOC_Os04g04300, LOC_Os04g04340, LOC_Os04g04660, LOC_Os04g04670, LOC_Os04g04870, LOC_Os04g05010, LOC_Os04g05070, LOC_Os04g05080, LOC_Os04g05300, LOC_Os04g05370, LOC_Os04g05460, LOC_Os04g05490, LOC_Os04g05510, LOC_Os04g05940, LOC_Os04g06380, LOC_Os04g06429, LOC_Os04g06430, LOC_Os04g06460, LOC_Os04g06790, LOC_Os04g06860, LOC_Os04g07090, LOC_Os04g07350, LOC_Os04g07380, LOC_Os04g07440
